EMBL GEMs Dokdonia pacifica DSM 25597: Pentose phosphate pathway
Organism: Dokdonia pacifica DSM 25597
12 reactions and 12 genes.
The model file names no subsystems; reactions are grouped by the subsystem or pathway that their identifiers have in BiGG, VMH, KEGG or MetaCyc, so a group may be only a fragment of its pathway.

1. 2-dehydro-3-deoxy-phosphogluconate aldolase, EC 4.1.2.55
   2-Dehydro-3-deoxy-D-gluconate 6-phosphate => Glyceraldehyde 3-phosphate + Pyruvate  (cytosol)
   Genes: WP_089370061.1

2. Transaldolase, EC 2.2.1.2
   Glyceraldehyde 3-phosphate + Sedoheptulose 7-phosphate <=> D-Erythrose 4-phosphate + D-Fructose 6-phosphate  (cytosol)
   Genes: WP_089372623.1

3. Sedoheptulose 1,7-bisphosphate D-glyceraldehyde-3-phosphate-lyase, EC 4.1.2.13
   Sedoheptulose 1,7-bisphosphate <=> Dihydroxyacetone phosphate + D-Erythrose 4-phosphate  (cytosol)
   Genes: WP_089373085.1

4. Transketolase, EC 2.2.1.1
   D-Erythrose 4-phosphate + D-Xylulose 5-phosphate <=> D-Fructose 6-phosphate + Glyceraldehyde 3-phosphate  (cytosol)
   Genes: WP_089372721.1 and WP_089372723.1

5. Transketolase, EC 2.2.1.1
   Alpha-D-Ribose 5-phosphate + D-Xylulose 5-phosphate <=> Glyceraldehyde 3-phosphate + Sedoheptulose 7-phosphate  (cytosol)
   Genes: WP_089372721.1 and WP_089372723.1

6. Phosphofructokinase (s7p), EC 2.7.1.11
   ATP + Sedoheptulose 7-phosphate => ADP + H+ + Sedoheptulose 1,7-bisphosphate  (cytosol)
   Genes: WP_089369739.1 or WP_089371137.1

7. Beta-D-Glucose-6-phosphate NADP+ 1-oxoreductase, EC 1.1.1.49
   Nicotinamide adenine dinucleotide phosphate + Beta D glucose 6 phosphate => 6-phospho-D-glucono-1,5-lactone + H+ + Nicotinamide adenine dinucleotide phosphate - reduced  (cytosol)
   Genes: WP_089373553.1

8. Glucose 6-phosphate dehydrogenase, EC 1.1.1.49
   D-Glucose 6-phosphate + Nicotinamide adenine dinucleotide phosphate <=> 6-phospho-D-glucono-1,5-lactone + H+ + Nicotinamide adenine dinucleotide phosphate - reduced  (cytosol)
   Genes: WP_089373553.1

9. 6-phosphogluconolactonase, EC 3.1.1.31
   6-phospho-D-glucono-1,5-lactone + H2O => 6-Phospho-D-gluconate + H+  (cytosol)
   Genes: WP_089373552.1

10. Phosphogluconate dehydrogenase, EC 1.1.1.44
   6-Phospho-D-gluconate + Nicotinamide adenine dinucleotide phosphate => CO2 + Nicotinamide adenine dinucleotide phosphate - reduced + D-Ribulose 5-phosphate  (cytosol)
   Genes: WP_089373554.1

11. Ribulose 5-phosphate 3-epimerase, EC 5.1.3.1
   D-Ribulose 5-phosphate <=> D-Xylulose 5-phosphate  (cytosol)
   Genes: WP_089373130.1

12. Ribose-5-phosphate isomerase, EC 5.3.1.6
   Alpha-D-Ribose 5-phosphate <=> D-Ribulose 5-phosphate  (cytosol)
   Genes: WP_089370300.1